One subsystem of EMBL GEMs Sphingomonas mucosissima DSM 17494, a genome-scale metabolic model of Sphingomonas mucosissima DSM 17494: 3 reactions and 3 genes.
The model file names no subsystems; reactions are grouped by the subsystem or pathway that their identifiers have in BiGG, VMH, KEGG or MetaCyc, so a group may be only a fragment of its pathway.

1. HSDx, EC 1.1.1.3
   L-Homoserine + NAD+ <-> L-Aspartate 4-semialdehyde + H+ + NADH  (cytosol)
   Genes: WP_088333299.1

2. L-allo-Threonine Aldolase, EC 4.1.2.5
   L-Allo-threonine -> Acetaldehyde + Glycine  (cytosol)
   Genes: WP_088333892.1 or WP_088334392.1

3. Threonine aldolase, EC 4.1.2.5
   L-Threonine -> Acetaldehyde + Glycine  (cytosol)
   Genes: WP_088333892.1 or WP_088334392.1

Subsystem: Glycine, serine, alanine, and threonine metabolism